Poly-(R)-3-hydroxybutanoate biosynthesis in Caballeronia terrestris

Class: Biopolymer metabolism. Proteins placed by automatic annotation (unreviewed entries).

Other members. Genes: AWB67_06933 (A0A158KWC0), AWB67_06934 (A0A158KWD3), AWB67_07505 (A0A158L3K3)
